4 hydroxyphenylacetate catabolism in Microbulbifer donghaiensis CGMCC 1 7063
Subsystem of EMBL GEMs Microbulbifer donghaiensis CGMCC 1 7063, a genome-scale metabolic model of Microbulbifer donghaiensis CGMCC 1 7063. It holds 7 reactions and 3 genes.
The model file names no subsystems; reactions are grouped by the subsystem or pathway that their identifiers have in BiGG, VMH, KEGG or MetaCyc, so a group may be only a fragment of its pathway.

1. 4 hydroxyphenylacetate 3 monooxygenase FADH2, EC 1.14.14.9
   FADH2 + O2 + 4-Hydroxyphenylacetate → FAD + H2O + 3-4-Dihydroxyphenylacetate  (cytosol)

2. 3 4 dihydroxyphenylacetate 2 3 dioxygenase, EC 1.13.11.15
   O2 + 3-4-Dihydroxyphenylacetate → H+ + 2-Hydroxy-5-carboxymethylmuconate-Semialdehyde  (cytosol)

3. 4 carboxy 2 hydroxymuconate 6 semialdehyde dehydrogenase, EC 1.2.1.60
   H2O + NAD+ + 2-Hydroxy-5-carboxymethylmuconate-Semialdehyde → 2 H+ + NADH + 5-Carboxymethyl-2-hydroxymuconate  (cytosol)
   Genes: WP_073274996.1

4. 5 carboxymethyl 2 hydroxymuconate delta isomerase, EC 5.3.3.10
   5-Carboxymethyl-2-hydroxymuconate → 5-Carboxy-2-oxohept-3-enedioate  (cytosol)
   Genes: WP_073272042.1

5. 5 carboxy 2 oxohept 3 enedioate decarboxylation
   H+ + 5-Carboxy-2-oxohept-3-enedioate → CO2 + 2-Hydroxyhepta-2-4-dienedioate  (cytosol)
   Genes: WP_073276419.1

6. 2hh24dd hydratase
   H2O + 2-Hydroxyhepta-2-4-dienedioate → 4-Hydroxy-2-ketopimelate  (cytosol)

7. 4h2kpi Lyase, EC 4.1.2.52
   4-Hydroxy-2-ketopimelate → Pyruvate + Succinic semialdehyde  (cytosol)